L-threonine biosynthesis in Hansschlegelia zhihuaiae

Class: Amino-acid biosynthesis. Proteins placed by automatic annotation (unreviewed entries).

Sub-pathway: L-threonine from L-aspartate
Step 1 of 5: aspartate kinase (EC 2.7.2.4). Genes: EK403_16715 (A0A4Q0MCI9)
  L-aspartate + ATP = 4-phospho-L-aspartate + ADP [RHEA:23776]
Step 2 of 5: aspartate-semialdehyde dehydrogenase (EC 1.2.1.11). Genes: asd (EK403_09370, A0A4Q0MK34)
  L-aspartate 4-semialdehyde + phosphate + NADP(+) = 4-phospho-L-aspartate + NADPH + H(+) [RHEA:24284]
Step 4 of 5: homoserine kinase (EC 2.7.1.39). Genes: thrB (EK403_18210, A0A4Q0M9L7)
  L-homoserine + ATP = O-phospho-L-homoserine + ADP + H(+) [RHEA:13985]
Step 5 of 5: threonine synthase (EC 4.2.3.1). Genes: EK403_10695 (A0A4Q0MJL3)
  O-phospho-L-homoserine + H2O = L-threonine + phosphate [RHEA:10840]

Not placed at a step:
Other members. Genes: EK403_03680 (A0A4Q0MNN1)
